1-deoxy-D-xylulose 5-phosphate biosynthesis in Pseudarthrobacter siccitolerans

Class: Metabolic intermediate biosynthesis. Proteins placed by automatic annotation (unreviewed entries).

Sub-pathway: 1-deoxy-D-xylulose 5-phosphate from D-glyceraldehyde 3-phosphate and pyruvate
Step 1 of 1: 1-deoxy-D-xylulose-5-phosphate synthase (EC 2.2.1.7). Genes: dxs (ARTSIC4J27_2554, A0A024H489)
  D-glyceraldehyde 3-phosphate + pyruvate + H(+) = 1-deoxy-D-xylulose 5-phosphate + CO2 [RHEA:12605]
